Organism: Beta vulgaris subsp. vulgaris
Source: MapMan bin assignment (MapMan store resource 534)

Genes assigned to this bin (2):
- bv2_034400_tonn
- bv9_203030_zwhf

MapMan bin: Protein biosynthesis > translation initiation > mRNA loading > mRNA unwinding factor (eIF4A)
Identifier: 17.3.2.1
Parent bin: Protein biosynthesis > translation initiation > mRNA loading
